# Protein biosynthesis > ribosome biogenesis > ribosome assembly > ribosomal protein arginine N-methyltransferase (PRMT3)

Organism: Oryza sativa ssp. indica
Source: MapMan bin assignment (PLAZA 5.0)

Genes assigned to this bin (1):
- OsR498G0714836300.01

Identifier: 17.1.4.1
Parent bin: Protein biosynthesis > ribosome biogenesis > ribosome assembly
